Clusters of the STRING functional association network
Organism: Eucalyptus grandis

Zinc finger, RING-type: EUGRSUZ_L01280, EUGRSUZ_F01804, EUGRSUZ_C01001, EUGRSUZ_C03733, EUGRSUZ_A01934
Mixed, incl. Regulation of myeloid cell differentiation, and Bacterial extracellular solute-binding proteins, family 3: EUGRSUZ_K00398, EUGRSUZ_G02132, EUGRSUZ_F02224, EUGRSUZ_E03161, EUGRSUZ_C02362
Mixed, incl. Lysine-acetylated histone binding, and tRNA uridine(34) hydroxylase: EUGRSUZ_L01442, EUGRSUZ_K01098, EUGRSUZ_K01824, EUGRSUZ_J00118, A0A059ACZ4, EUGRSUZ_J02307, EUGRSUZ_I00604, EUGRSUZ_I02762, EUGRSUZ_H00413, EUGRSUZ_H00617, EUGRSUZ_H03304, EUGRSUZ_G02454, EUGRSUZ_G02722, EUGRSUZ_G03146, EUGRSUZ_F00367, EUGRSUZ_F01207, EUGRSUZ_E03368, EUGRSUZ_D02323, EUGRSUZ_C04018, EUGRSUZ_B01947, EUGRSUZ_A01587, EUGRSUZ_A02541
Mixed, incl. tRNA uridine(34) hydroxylase, and Putative transcription factor GTE, bromodomain: EUGRSUZ_K01098, EUGRSUZ_K01824, EUGRSUZ_J00118, EUGRSUZ_J02307, EUGRSUZ_I00604, EUGRSUZ_H00617, EUGRSUZ_H03304, EUGRSUZ_G02722, EUGRSUZ_G03146, EUGRSUZ_F00367, EUGRSUZ_F01207, EUGRSUZ_C04018, EUGRSUZ_A02541
Mixed, incl. Protein of unknown function DUF455, and Cupin-like domain 8: EUGRSUZ_K01098, EUGRSUZ_J02307, EUGRSUZ_G02722, EUGRSUZ_G03146, EUGRSUZ_F00367, EUGRSUZ_F01207, EUGRSUZ_A02541
H4 histone acetyltransferase complex: EUGRSUZ_L01442, A0A059ACZ4, EUGRSUZ_H00413, EUGRSUZ_G02454, EUGRSUZ_E03368
Mixed, incl. Collagen formation, and Domain of unknown function DUF547: EUGRSUZ_L02119, EUGRSUZ_L01802, EUGRSUZ_L00007, EUGRSUZ_K00751, EUGRSUZ_K01404, EUGRSUZ_K01654, EUGRSUZ_K02208, EUGRSUZ_K03055, EUGRSUZ_J00312, A0A059ABG5, EUGRSUZ_J01812, A0A059AIP0, EUGRSUZ_J03012, EUGRSUZ_J03013, EUGRSUZ_I00481, EUGRSUZ_I02490, EUGRSUZ_I02674, EUGRSUZ_H01343, EUGRSUZ_H01930, A0A059B1B3, EUGRSUZ_H02757, EUGRSUZ_H02762, EUGRSUZ_H02758, A0A059B1Y8, A0A059B1Z3, EUGRSUZ_H02765, EUGRSUZ_H02752, EUGRSUZ_H02761, EUGRSUZ_H02767, A0A059B2Z1, A0A059B2Z6, A0A059B300, EUGRSUZ_H04257, EUGRSUZ_G00196, EUGRSUZ_G00479, EUGRSUZ_G01459, EUGRSUZ_F00238, EUGRSUZ_F00474, EUGRSUZ_F00804, EUGRSUZ_F03046, EUGRSUZ_E01941, EUGRSUZ_E02045, EUGRSUZ_E02078, EUGRSUZ_E02128, EUGRSUZ_E01944, EUGRSUZ_E04281, A0A059CAV8, EUGRSUZ_E04371, EUGRSUZ_C02401, A0A059CRP9, EUGRSUZ_C03793, EUGRSUZ_B00642, EUGRSUZ_B00663, EUGRSUZ_B02120, EUGRSUZ_B02529, EUGRSUZ_A01635, EUGRSUZ_A01942, EUGRSUZ_A02829
Mixed, incl. Collagen formation, and Domain of unknown function DUF547: EUGRSUZ_L02119, EUGRSUZ_L00007, EUGRSUZ_K01404, EUGRSUZ_K01654, EUGRSUZ_K02208, EUGRSUZ_K03055, EUGRSUZ_J00312, A0A059ABG5, EUGRSUZ_J01812, A0A059AIP0, EUGRSUZ_J03013, EUGRSUZ_I02490, EUGRSUZ_I02674, EUGRSUZ_H01343, EUGRSUZ_H01930, A0A059B1B3, EUGRSUZ_H02757, EUGRSUZ_H02762, EUGRSUZ_H02758, A0A059B1Y8, A0A059B1Z3, EUGRSUZ_H02765, EUGRSUZ_H02752, EUGRSUZ_H02761, EUGRSUZ_H02767, A0A059B2Z1, A0A059B2Z6, A0A059B300, EUGRSUZ_G00196, EUGRSUZ_G00479, EUGRSUZ_G01459, EUGRSUZ_F00238, EUGRSUZ_F00474, EUGRSUZ_F00804, EUGRSUZ_F03046, EUGRSUZ_E04281, A0A059CAV8, EUGRSUZ_C02401, EUGRSUZ_C03793, EUGRSUZ_B00642, EUGRSUZ_B00663, EUGRSUZ_B02120, EUGRSUZ_B02529, EUGRSUZ_A01635, EUGRSUZ_A02829
Mixed, incl. Collagen formation, and Domain of unknown function DUF547: EUGRSUZ_L02119, EUGRSUZ_L00007, EUGRSUZ_K01654, EUGRSUZ_K02208, EUGRSUZ_K03055, EUGRSUZ_J00312, A0A059ABG5, EUGRSUZ_J01812, EUGRSUZ_J03013, EUGRSUZ_I02490, EUGRSUZ_I02674, EUGRSUZ_H01343, EUGRSUZ_H01930, A0A059B1B3, EUGRSUZ_H02757, EUGRSUZ_H02762, EUGRSUZ_H02758, A0A059B1Y8, A0A059B1Z3, EUGRSUZ_H02765, EUGRSUZ_H02752, EUGRSUZ_H02761, EUGRSUZ_H02767, A0A059B2Z1, A0A059B2Z6, A0A059B300, EUGRSUZ_G00196, EUGRSUZ_G00479, EUGRSUZ_G01459, EUGRSUZ_F00238, EUGRSUZ_F00474, EUGRSUZ_F00804, EUGRSUZ_E04281, EUGRSUZ_C03793, EUGRSUZ_B00663, EUGRSUZ_B02120, EUGRSUZ_B02529, EUGRSUZ_A01635, EUGRSUZ_A02829
Mixed, incl. Collagen formation, and Domain of unknown function DUF547: EUGRSUZ_L00007, EUGRSUZ_K01654, EUGRSUZ_K02208, EUGRSUZ_J00312, A0A059ABG5, EUGRSUZ_J01812, EUGRSUZ_J03013, EUGRSUZ_I02490, EUGRSUZ_H01930, A0A059B1B3, EUGRSUZ_H02757, EUGRSUZ_H02762, EUGRSUZ_H02758, A0A059B1Y8, A0A059B1Z3, EUGRSUZ_H02765, EUGRSUZ_H02752, EUGRSUZ_H02761, EUGRSUZ_H02767, A0A059B2Z1, A0A059B2Z6, A0A059B300, EUGRSUZ_G00196, EUGRSUZ_G00479, EUGRSUZ_F00238, EUGRSUZ_F00474, EUGRSUZ_F00804, EUGRSUZ_C03793, EUGRSUZ_B00663, EUGRSUZ_B02529, EUGRSUZ_A01635, EUGRSUZ_A02829
Mixed, incl. Domain of unknown function DUF547, and F-box/kelch-repeat protein KMD1-4: EUGRSUZ_L00007, EUGRSUZ_K01654, EUGRSUZ_J00312, A0A059ABG5, EUGRSUZ_J01812, EUGRSUZ_J03013, EUGRSUZ_I02490, EUGRSUZ_H01930, EUGRSUZ_G00196, EUGRSUZ_G00479, EUGRSUZ_F00238, EUGRSUZ_F00474, EUGRSUZ_F00804, EUGRSUZ_C03793, EUGRSUZ_B00663, EUGRSUZ_B02529, EUGRSUZ_A02829
Mixed, incl. Domain of unknown function DUF547, and F-box/kelch-repeat protein KMD1-4: EUGRSUZ_L00007, EUGRSUZ_K01654, EUGRSUZ_J01812, EUGRSUZ_J03013, EUGRSUZ_I02490, EUGRSUZ_G00479, EUGRSUZ_F00474, EUGRSUZ_F00804, EUGRSUZ_C03793, EUGRSUZ_B00663, EUGRSUZ_B02529, EUGRSUZ_A02829
Mixed, incl. Alkaloid metabolic process, and Mediator of RNA polymerase II transcription subunit 26a/b-like: EUGRSUZ_K01654, EUGRSUZ_J01812, EUGRSUZ_F00474, EUGRSUZ_F00804, EUGRSUZ_C03793, EUGRSUZ_B00663
Mixed, incl. Protein of unknown function DUF829, TMEM53, and Ternary complex factor MIP1, leucine-zipper: EUGRSUZ_J00312, A0A059ABG5, EUGRSUZ_H01930, EUGRSUZ_G00196, EUGRSUZ_F00238
Protein NO VEIN, C-terminal, and Leaf vascular tissue pattern formation: A0A059B1B3, A0A059B1Y8, A0A059B1Z3, EUGRSUZ_H02765, EUGRSUZ_H02761, EUGRSUZ_H02767, A0A059B2Z1, A0A059B2Z6, A0A059B300, EUGRSUZ_A01635
Protein NO VEIN, C-terminal, and Leaf vascular tissue pattern formation: A0A059B1B3, A0A059B1Z3, A0A059B2Z6, A0A059B300, EUGRSUZ_A01635
Mixed, incl. PRA1 family protein, and Protein of unknown function DUF829, TMEM53: EUGRSUZ_L02119, EUGRSUZ_K03055, EUGRSUZ_I02674, EUGRSUZ_H01343, EUGRSUZ_G01459, EUGRSUZ_E04281, EUGRSUZ_B02120
Mixed, incl. Acyl-coenzyme A thioesterase 13, and Proline-rich receptor-like protein kinase PERK1-13-like: EUGRSUZ_K01404, A0A059AIP0, EUGRSUZ_F03046, A0A059CAV8, EUGRSUZ_C02401
B3 DNA binding domain, and Xenobiotic export from cell: EUGRSUZ_K00751, EUGRSUZ_E02078, EUGRSUZ_E02128, EUGRSUZ_E01944, A0A059CRP9
Mixed, incl. Amidohydrolase, and Copine: EUGRSUZ_L01482, EUGRSUZ_K00066, A0A058ZXW6, A0A058ZY01, EUGRSUZ_K02599, EUGRSUZ_J00418, EUGRSUZ_J00695, EUGRSUZ_I01512, EUGRSUZ_I02732, A0A059ATK5, EUGRSUZ_I02731, EUGRSUZ_H01603, EUGRSUZ_H03445, EUGRSUZ_H03446, EUGRSUZ_H03444, EUGRSUZ_F01416, EUGRSUZ_F01084, EUGRSUZ_F03795, EUGRSUZ_E00072, EUGRSUZ_E00487, EUGRSUZ_E02260, EUGRSUZ_E03416, EUGRSUZ_D01973, EUGRSUZ_D02349, EUGRSUZ_B01057, EUGRSUZ_B01774, EUGRSUZ_B02033
Mixed, incl. Copine, and Amidohydrolase: EUGRSUZ_K00066, A0A058ZXW6, A0A058ZY01, EUGRSUZ_K02599, EUGRSUZ_J00695, EUGRSUZ_I01512, EUGRSUZ_H01603, EUGRSUZ_F01084, EUGRSUZ_F03795, EUGRSUZ_E00072, EUGRSUZ_E02260, EUGRSUZ_E03416, EUGRSUZ_D02349, EUGRSUZ_B01774, EUGRSUZ_B02033
Jasmonoyl-valine synthetase activity, and Copine: EUGRSUZ_K00066, EUGRSUZ_I01512, EUGRSUZ_F01084, EUGRSUZ_E00072, EUGRSUZ_D02349, EUGRSUZ_B02033
NADPH dehydrogenase activity, and Copine: EUGRSUZ_J00695, EUGRSUZ_H01603, EUGRSUZ_E02260, EUGRSUZ_E03416, EUGRSUZ_B01774
Acetyltransferase (GNAT) domain, and SPARK domain: EUGRSUZ_I02732, A0A059ATK5, EUGRSUZ_I02731, EUGRSUZ_H03445, EUGRSUZ_H03444, EUGRSUZ_B01057
Mixed, incl. E3 ubiquitin-protein ligase PUB22/23/24-like, and Root UVB sensitive family: EUGRSUZ_K01929, EUGRSUZ_K01928, EUGRSUZ_J00108, EUGRSUZ_J02185, EUGRSUZ_I00230, EUGRSUZ_I00687, EUGRSUZ_I01063, EUGRSUZ_I02430, EUGRSUZ_H02029, EUGRSUZ_H03314, EUGRSUZ_H03877, EUGRSUZ_H04159, EUGRSUZ_H04930, EUGRSUZ_G00067, EUGRSUZ_F02720, EUGRSUZ_F02888, EUGRSUZ_F04075, EUGRSUZ_E02691, EUGRSUZ_D00953, EUGRSUZ_D01477, EUGRSUZ_D02553, EUGRSUZ_D02240, EUGRSUZ_B01556, EUGRSUZ_B03151, EUGRSUZ_B03346, EUGRSUZ_B03814, EUGRSUZ_A00504, EUGRSUZ_A02580, EUGRSUZ_A02586, EUGRSUZ_A02670
Mixed, incl. E3 ubiquitin-protein ligase PUB22/23/24-like, and Kinesin-associated protein (KAP): EUGRSUZ_K01929, EUGRSUZ_K01928, EUGRSUZ_J00108, EUGRSUZ_J02185, EUGRSUZ_I00230, EUGRSUZ_I00687, EUGRSUZ_I01063, EUGRSUZ_I02430, EUGRSUZ_H02029, EUGRSUZ_H03314, EUGRSUZ_H03877, EUGRSUZ_H04159, EUGRSUZ_H04930, EUGRSUZ_F02720, EUGRSUZ_F02888, EUGRSUZ_F04075, EUGRSUZ_E02691, EUGRSUZ_D00953, EUGRSUZ_D01477, EUGRSUZ_D02240, EUGRSUZ_B03346, EUGRSUZ_B03814, EUGRSUZ_A02580, EUGRSUZ_A02586, EUGRSUZ_A02670
E3 ubiquitin-protein ligase PUB22/23/24-like, and Kinesin-associated protein (KAP): EUGRSUZ_K01929, EUGRSUZ_K01928, EUGRSUZ_I02430, EUGRSUZ_H02029, EUGRSUZ_H03314, EUGRSUZ_H03877, EUGRSUZ_H04159, EUGRSUZ_H04930, EUGRSUZ_F02888, EUGRSUZ_B03814, EUGRSUZ_A02580, EUGRSUZ_A02586
Mixed, incl. Kinesin-associated protein (KAP), and Respiratory burst: EUGRSUZ_K01928, EUGRSUZ_I02430, EUGRSUZ_H02029, EUGRSUZ_H04159, EUGRSUZ_H04930
Mixed, incl. Methyltransferase (Class A), and CLASP N terminal: EUGRSUZ_J00108, EUGRSUZ_J02185, EUGRSUZ_I00230, EUGRSUZ_I00687, EUGRSUZ_I01063, EUGRSUZ_F02720, EUGRSUZ_F04075, EUGRSUZ_D00953, EUGRSUZ_D01477, EUGRSUZ_D02240, EUGRSUZ_B03346
Mixed, incl. CLASP N terminal, and trans-Golgi network membrane: EUGRSUZ_J00108, EUGRSUZ_J02185, EUGRSUZ_I00687, EUGRSUZ_F04075, EUGRSUZ_D01477, EUGRSUZ_D02240
Root UVB sensitive family: EUGRSUZ_G00067, EUGRSUZ_D02553, EUGRSUZ_B01556, EUGRSUZ_B03151, EUGRSUZ_A00504
Mixed, incl. SKP1 component, POZ domain, and Cullin: EUGRSUZ_I01426, EUGRSUZ_I02321, EUGRSUZ_H01469, EUGRSUZ_F04347, EUGRSUZ_E01287, EUGRSUZ_E01268, EUGRSUZ_E02832, EUGRSUZ_E02828, EUGRSUZ_D02108, EUGRSUZ_B01294, EUGRSUZ_B01516, A0A059D239
Chitinase activity, and Glycosyl hydrolase family 81, C-terminal domain: EUGRSUZ_L01476, EUGRSUZ_L01293, EUGRSUZ_L01292, A0A058ZU32, EUGRSUZ_L01120, EUGRSUZ_L01290, EUGRSUZ_L00614, EUGRSUZ_L00615, EUGRSUZ_K00308, EUGRSUZ_K00311, EUGRSUZ_K00313, EUGRSUZ_K02166, EUGRSUZ_K02799, EUGRSUZ_K02989, EUGRSUZ_K02798, EUGRSUZ_J02852, EUGRSUZ_I00207, EUGRSUZ_I02115, EUGRSUZ_I02117, EUGRSUZ_I02114, EUGRSUZ_I02113, EUGRSUZ_H00321, EUGRSUZ_H00326, EUGRSUZ_H00327, EUGRSUZ_H00323, EUGRSUZ_H00328, EUGRSUZ_H00325, EUGRSUZ_H00324, EUGRSUZ_H01459, EUGRSUZ_H04884, EUGRSUZ_G02896, EUGRSUZ_E00090, EUGRSUZ_E00089, EUGRSUZ_E00091, EUGRSUZ_E00086, EUGRSUZ_E03354, EUGRSUZ_E03691, EUGRSUZ_C00398, EUGRSUZ_C00386, EUGRSUZ_C00393, A0A059CLD7, EUGRSUZ_C00383, EUGRSUZ_C00400, EUGRSUZ_C01669, EUGRSUZ_C01979, EUGRSUZ_C01666, EUGRSUZ_C01978, EUGRSUZ_C01977, EUGRSUZ_C04060, EUGRSUZ_C04051, EUGRSUZ_B02703, EUGRSUZ_A00021, EUGRSUZ_A00020, EUGRSUZ_A00510, EUGRSUZ_A02680
Chitin binding, and Glycosphingolipid biosynthesis - globo and isoglobo series: EUGRSUZ_L01476, EUGRSUZ_L01120, EUGRSUZ_L00614, EUGRSUZ_L00615, EUGRSUZ_K02166, EUGRSUZ_K02799, EUGRSUZ_K02989, EUGRSUZ_K02798, EUGRSUZ_J02852, EUGRSUZ_H00321, EUGRSUZ_H00326, EUGRSUZ_H00327, EUGRSUZ_H00323, EUGRSUZ_H00328, EUGRSUZ_H00325, EUGRSUZ_H00324, EUGRSUZ_G02896, EUGRSUZ_E03354, EUGRSUZ_E03691, EUGRSUZ_C00398, EUGRSUZ_C00386, EUGRSUZ_C00393, A0A059CLD7, EUGRSUZ_C00383, EUGRSUZ_C00400, EUGRSUZ_C01669, EUGRSUZ_C01979, EUGRSUZ_C01666, EUGRSUZ_C01978, EUGRSUZ_C01977, EUGRSUZ_C04060, EUGRSUZ_C04051, EUGRSUZ_A00021, EUGRSUZ_A00020, EUGRSUZ_A00510
Chitin binding, and Glycosphingolipid biosynthesis - ganglio series: EUGRSUZ_L01120, EUGRSUZ_L00615, EUGRSUZ_K02799, EUGRSUZ_K02989, EUGRSUZ_K02798, EUGRSUZ_J02852, EUGRSUZ_H00321, EUGRSUZ_H00326, EUGRSUZ_H00327, EUGRSUZ_H00323, EUGRSUZ_H00328, EUGRSUZ_H00325, EUGRSUZ_H00324, EUGRSUZ_G02896, EUGRSUZ_E03354, EUGRSUZ_C00393, EUGRSUZ_C00400, EUGRSUZ_C01669, EUGRSUZ_C01979, EUGRSUZ_C01666, EUGRSUZ_C01978, EUGRSUZ_C01977, EUGRSUZ_C04060, EUGRSUZ_C04051, EUGRSUZ_A00021, EUGRSUZ_A00020, EUGRSUZ_A00510
Glyco_18, and Glycosphingolipid biosynthesis - globo and isoglobo series: EUGRSUZ_L01120, EUGRSUZ_L00615, EUGRSUZ_K02799, EUGRSUZ_K02989, EUGRSUZ_K02798, EUGRSUZ_J02852, EUGRSUZ_H00327, EUGRSUZ_H00323, EUGRSUZ_H00328, EUGRSUZ_H00324, EUGRSUZ_G02896, EUGRSUZ_E03354, EUGRSUZ_C00393, EUGRSUZ_C00400, EUGRSUZ_C01669, EUGRSUZ_C01979, EUGRSUZ_C01666, EUGRSUZ_C01978, EUGRSUZ_C01977, EUGRSUZ_C04060, EUGRSUZ_C04051, EUGRSUZ_A00510
Glyco_18, and Glycosphingolipid biosynthesis - ganglio series: EUGRSUZ_L01120, EUGRSUZ_L00615, EUGRSUZ_K02799, EUGRSUZ_K02989, EUGRSUZ_K02798, EUGRSUZ_J02852, EUGRSUZ_G02896, EUGRSUZ_E03354, EUGRSUZ_C00393, EUGRSUZ_C00400, EUGRSUZ_C01669, EUGRSUZ_C01666, EUGRSUZ_C01978, EUGRSUZ_C01977, EUGRSUZ_C04060, EUGRSUZ_C04051, EUGRSUZ_A00510
Glycosphingolipid biosynthesis - globo and isoglobo series, and Glycosyl hydrolases family 18 (GH18) active site: EUGRSUZ_L00615, EUGRSUZ_K02799, EUGRSUZ_K02989, EUGRSUZ_K02798, EUGRSUZ_J02852, EUGRSUZ_G02896, EUGRSUZ_E03354, EUGRSUZ_C00400, EUGRSUZ_C01978, EUGRSUZ_C04060, EUGRSUZ_C04051, EUGRSUZ_A00510
Glycosphingolipid biosynthesis - ganglio series, and O-linked glycosylation of mucins: EUGRSUZ_K02799, EUGRSUZ_K02989, EUGRSUZ_K02798, EUGRSUZ_J02852, EUGRSUZ_G02896, EUGRSUZ_E03354, EUGRSUZ_A00510
SKP1 component, POZ domain, and F-box only protein FBXO9/FBXO48: EUGRSUZ_I01426, EUGRSUZ_H01469, EUGRSUZ_F04347, EUGRSUZ_E01287, A0A059D239
